MapMan bin: RNA processing > pre-RNA splicing > spliceosome-associated non-snRNP MOS4-associated complex (MAC) > associated components > component SYF2
Species: Lotus japonicus
Database: MapMan bin assignment (MapMan store resource 543)
Identifier: 16.1.3.2.7
Parent bin: RNA processing > pre-RNA splicing > spliceosome-associated non-snRNP MOS4-associated complex (MAC) > associated components

Genes assigned to this bin (1):
- lotjagi5g1v0348600
